Glycine biosynthesis in Photobacterium andalusiense

Class: Amino-acid biosynthesis. Proteins placed by automatic annotation (unreviewed entries).

Sub-pathway: glycine from L-serine
Step 1 of 1: glycine hydroxymethyltransferase (EC 2.1.2.1). Genes: glyA (PAND9192_00009, A0A1Y6M4T4)
  (6R)-5,10-methylene-5,6,7,8-tetrahydrofolate + glycine + H2O = (6S)-5,6,7,8-tetrahydrofolate + L-serine [RHEA:15481]
